Target: Chrm5
Organism: Mus musculus (translated from human by orthology)
Evidence: text mining, prediction, high-throughput screens or automatic expansion of pathway diagrams; not curated as such by hand
Identifier: Q920H4
Protein name: Muscarinic acetylcholine receptor M5

Text-mined or predicted regulation:
1. E2f4 (Transcription factor E2F4) regulates transcription of Chrm5 [HTRIdb, PAZAR, DoRothEA confidence D; PMID 17531812]
2. Transcription factors without a cited paper, each regulates transcription of Chrm5: Cebpa, Ctcf, Esr1, Fos, Gata3, Hnf4a, Mitf, Prdm14, Spi1, Tfap2c [PAZAR, DoRothEA confidence D]